Set: KEGG_3,4-DIHYDROXY_2-BUTANONE_4-PHOSPHATE_SYNTHASE_/_GTP_CYCLOHYDROLASE_II
Species: Populus trichocarpa
Database: PlantGSEA
Description: 3,4-dihydroxy 2-butanone 4-phosphate synthase / GTP cyclohydrolase II

Genes (3):
- Potri.001G234900
- Potri.001G310500
- Potri.007G097300
